Pathway: Mycolic acid biosynthesis - Enterobacter huaxiensis
KEGG pathway ehu00074
Organism: Enterobacter huaxiensis (Prokaryotes > Bacteria > Enterobacteria > Enterobacter)
The steps and any description are KEGG's general ones. This genome's genes are matched to them by orthology.
Class: Metabolism > Lipid metabolism

[Reactions]
Malonyl-CoA + Acyl-carrier protein => Malonyl-[acyl-carrier protein]. Malonyl-CoA + Acyl-carrier protein <=> CoA + Malonyl-[acyl-carrier protein] (R01626, EC 2.3.1.39). Catalysed by [acyl-carrier-protein] S-malonyltransferase: fabD (D5067_0014165), D5067_0020295.
Apo-[acyl-carrier protein] => Acyl-carrier protein. CoA + Apo-[acyl-carrier protein] <=> Adenosine 3',5'-bisphosphate + Acyl-carrier protein (R01625, EC 2.7.8.7). Catalysed by holo-[acyl-carrier protein] synthase: D5067_0006105, acpS (D5067_0020360); enterobactin synthetase component D / holo-[acyl-carrier protein] synthase: entD (D5067_0016950).

[Other genes on the map]
acpP (D5067_0014155): acyl carrier protein [K02078]
D5067_0018530: acyl carrier protein [K02078]
D5067_0020345: acyl carrier protein [K02078]
